MapMan bin: RNA biosynthesis > transcriptional regulation > GRF-GIF transcription factor complex
Species: Secale cereale
Database: MapMan bin assignment (PLAZA 5.0)
Identifier: 15.5.50
Parent bin: RNA biosynthesis > transcriptional regulation
Child terms with annotated genes: RNA biosynthesis > transcriptional regulation > GRF-GIF transcription factor complex > component GRF (14); RNA biosynthesis > transcriptional regulation > GRF-GIF transcription factor complex > cofactor component GIF (3)

RNA biosynthesis > transcriptional regulation > GRF-GIF transcription factor complex > component GRF (14):
GWHGASIY008091, GWHGASIY010290, GWHGASIY010630, GWHGASIY010633, GWHGASIY018022, GWHGASIY018517, GWHGASIY020986, GWHGASIY022625, GWHGASIY022632, GWHGASIY026261, GWHGASIY031680, GWHGASIY032695, GWHGASIY033171, GWHGASIY033537

RNA biosynthesis > transcriptional regulation > GRF-GIF transcription factor complex > cofactor component GIF (3):
- GWHGASIY018558
- GWHGASIY019760
- GWHGASIY025125
